# Sycp2
Organism: Mus musculus (translated from human by orthology)
Evidence: text mining, prediction, high-throughput screens or automatic expansion of pathway diagrams; not curated as such by hand
Identifier: Q9CUU3
Protein name: Synaptonemal complex protein 2

Text-mined or predicted regulation:
- Transcription factors without a cited paper, each regulates transcription of Sycp2: Ep300, Yy1 [ENCODE-distal]; Foxa1 [ENCODE-proximal, PAZAR, DoRothEA confidence D]; Gata3, Tfap2c [PAZAR, DoRothEA confidence D]